Methylglyoxal degradation in Marinomonas balearica

Class: Secondary metabolite metabolism. Proteins placed by automatic annotation (unreviewed entries).

Sub-pathway: (R)-lactate from methylglyoxal
Step 2 of 2: hydroxyacylglutathione hydrolase (EC 3.1.2.6). Genes: gloB (DFP79_1311, A0A4R6MC41)
  an S-(2-hydroxyacyl)glutathione + H2O = a 2-hydroxy carboxylate + glutathione + H(+) [RHEA:21864]
